# Protein export - Agrobacterium rubi
KEGG pathway arui03060
Organism: Agrobacterium rubi (Prokaryotes > Bacteria > Alphaproteobacteria > Agrobacterium)
Derived from the reference map by orthology, which does not show that the pathway is active here.
Class: Genetic Information Processing > Folding, sorting and degradation

Genes:
* G6M88_03330: hypothetical protein [K03076]
* secY (G6M88_13375): preprotein translocase subunit SecY [K03076]
* secE (G6M88_13190): preprotein translocase subunit SecE [K03073]
* secG (G6M88_00080): preprotein translocase subunit SecG [K03075]
* G6M88_01755: protein translocase subunit SecDF [K12257]
* yajC (G6M88_01760): preprotein translocase subunit YajC [K03210]
* yidC (G6M88_09250): membrane protein insertase YidC [K03217]
* secA (G6M88_21505): preprotein translocase subunit SecA [K03070; EC 7.4.2.8]
* secB (G6M88_07565): protein-export chaperone SecB [K03071]
* ffh (G6M88_07165): signal recognition particle protein [K03106; EC 3.6.5.4]
* ffs (G6M88_07895): signal recognition particle sRNA small type [K01983]
* ftsY (G6M88_07185): signal recognition particle-docking protein FtsY [K03110]
* G6M88_14265: twin-arginine translocase TatA/TatE family subunit [K03116]
* tatB (G6M88_14270): twin-arginine translocase subunit TatB [K03117]
* tatC (G6M88_14275): twin-arginine translocase subunit TatC [K03118]
* lepB (G6M88_12510): signal peptidase I [K03100; EC 3.4.21.89]
* G6M88_08315: signal peptidase II [K03101; EC 3.4.23.36]
